Peroxisome - Chitinophaga pendula
KEGG pathway chf04146
Organism: Chitinophaga pendula (Prokaryotes > Bacteria > Bacteroidota > Chitinophaga)
Derived from the reference map by orthology, which does not show that the pathway is active here.
Only part of this genome's gene assignments is listed here.
Class: Cellular Processes > Transport and catabolism

Genes
- KTO58_01810: NADP-dependent isocitrate dehydrogenase [K00031; EC 1.1.1.42]
- icd (KTO58_01815): NADP-dependent isocitrate dehydrogenase [K00031; EC 1.1.1.42]
- KTO58_05400: hydroxymethylglutaryl-CoA lyase [K01640; EC 4.1.3.4]
- KTO58_13445: long-chain fatty acid--CoA ligase [K01897; EC 6.2.1.3]
- KTO58_13720: long-chain fatty acid--CoA ligase [K01897; EC 6.2.1.3]
- KTO58_21720: long-chain fatty acid--CoA ligase [K01897; EC 6.2.1.3]
- KTO58_14375: catalase [K03781; EC 1.11.1.6]
- KTO58_20185: catalase [K03781; EC 1.11.1.6]
- KTO58_05100: superoxide dismutase [K04564; EC 1.15.1.1]
- KTO58_20770: superoxide dismutase [K04564; EC 1.15.1.1]
- KTO58_22215: superoxide dismutase [K04564; EC 1.15.1.1]
